A KEGG organism pathway
Organism: Leptospira iowaensis (Prokaryotes > Bacteria > Spirochaetota > Leptospira)
Genes are placed on KEGG's reference pathway by orthology. The organism may not use every step.
Only part of this genome's gene assignments is listed here.

Reactions
* 3-Oxo-OPC8-CoA => OPC6-CoA. OPC6-CoA + Acetyl-CoA <=> CoA + 3-Oxo-OPC8-CoA (R07891, EC 2.3.1.16). Catalysed by acetyl-CoA acyltransferase: AB3N60_08885.
* 3-Oxo-OPC6-CoA => OPC4-CoA. OPC4-CoA + Acetyl-CoA <=> CoA + 3-Oxo-OPC6-CoA (R07895, EC 2.3.1.16). Catalysed by acetyl-CoA acyltransferase: AB3N60_08885.
* 3-Oxo-OPC4-CoA => (+)-7-Isojasmonic acid CoA. (+)-7-Isojasmonic acid CoA + Acetyl-CoA <=> CoA + 3-Oxo-OPC4-CoA (R07899, EC 2.3.1.16). Catalysed by acetyl-CoA acyltransferase: AB3N60_08885.

The pathway described above: alpha-Linolenic acid metabolism - Leptospira iowaensis
KEGG pathway liow00592
Class: Metabolism > Lipid metabolism
